Dimethylallyl diphosphate biosynthesis in Citreimonas salinaria

Class: Isoprenoid biosynthesis. Proteins placed by automatic annotation (unreviewed entries).

Sub-pathway: dimethylallyl diphosphate from (2E)-4-hydroxy-3-methylbutenyl diphosphate
Step 1 of 1: 4-hydroxy-3-methylbut-2-enyl diphosphate reductase (EC 1.17.7.4). Genes: ispH (SAMN05444340_101138, A0A1H3F4I1)
  isopentenyl diphosphate + 2 oxidized [2Fe-2S]-[ferredoxin] + H2O = (2E)-4-hydroxy-3-methylbut-2-enyl diphosphate + 2 reduced [2Fe-2S]-[ferredoxin] + 2 H(+) [RHEA:24488]
  dimethylallyl diphosphate + 2 oxidized [2Fe-2S]-[ferredoxin] + H2O = (2E)-4-hydroxy-3-methylbut-2-enyl diphosphate + 2 reduced [2Fe-2S]-[ferredoxin] + 2 H(+) [RHEA:24825]

Sub-pathway: dimethylallyl diphosphate from isopentenyl diphosphate
Step 1 of 1: isopentenyl-diphosphate Delta-isomerase (EC 5.3.3.2). Genes: idi (SAMN05444340_101360, A0A1H3FDD7)
  isopentenyl diphosphate = dimethylallyl diphosphate [RHEA:23284]
